Pathway: Fatty acid elongation - Anopheles nili
KEGG pathway anil00062
Organism: Anopheles nili (Eukaryotes > Animals > Insects > Diptera)
Genes are placed on KEGG's reference pathway by orthology. The organism may not use every step.
Only part of this genome's gene assignments is listed here.
Class: Metabolism > Lipid metabolism

Fatty acid elongation in mitochondria (module M00085, complete in this genome):
1. Acyl-CoA + Acetyl-CoA => 3-Oxoacyl-CoA. Acyl-CoA + Acetyl-CoA <=> CoA + 3-Oxoacyl-CoA (R00391, EC 2.3.1.16). Catalysed by acetyl-CoA acyltransferase 2: yip2 (128727005); acetyl-CoA acyltransferase: Mtpbeta (128730362).
2. 3-Oxoacyl-CoA <=> (3S)-3-Hydroxyacyl-CoA. (3S)-3-Hydroxyacyl-CoA + NAD+ <=> 3-Oxoacyl-CoA + NADH + H+ (R01778, EC 1.1.1.211, 1.1.1.35). Catalysed by 3-hydroxyacyl-CoA dehydrogenase: 128730436; enoyl-CoA hydratase / long-chain 3-hydroxyacyl-CoA dehydrogenase: Mtpalpha (128722657).
3. (3S)-3-Hydroxyacyl-CoA <=> trans-2,3-Dehydroacyl-CoA. (3S)-3-Hydroxyacyl-CoA <=> trans-2,3-Dehydroacyl-CoA + H2O (R02685, EC 4.2.1.17). Catalysed by enoyl-CoA hydratase: Echs1 (128730538); enoyl-CoA hydratase / long-chain 3-hydroxyacyl-CoA dehydrogenase: Mtpalpha.
4. trans-2,3-Dehydroacyl-CoA => Acyl-CoA. Acyl-CoA + NADP+ <=> trans-2,3-Dehydroacyl-CoA + NADPH + H+ (R07162, EC 1.3.1.38). Catalysed by mitochondrial enoyl-[acyl-carrier protein] reductase / trans-2-enoyl-CoA reductase: 128720017.
5. From the substrate of step 1: Butanoyl-CoA + Acetyl-CoA => 3-Oxohexanoyl-CoA. Acetyl-CoA + Butanoyl-CoA <=> CoA + 3-Oxohexanoyl-CoA (R01177, EC 2.3.1.16). Catalysed by acetyl-CoA acyltransferase 2: yip2; acetyl-CoA acyltransferase: Mtpbeta.
6. 3-Oxohexanoyl-CoA <=> (S)-Hydroxyhexanoyl-CoA. (S)-Hydroxyhexanoyl-CoA + NAD+ <=> 3-Oxohexanoyl-CoA + NADH + H+ (R04748, EC 1.1.1.211, 1.1.1.35). Catalysed by 3-hydroxyacyl-CoA dehydrogenase: 128730436; enoyl-CoA hydratase / long-chain 3-hydroxyacyl-CoA dehydrogenase: Mtpalpha.
7. (S)-Hydroxyhexanoyl-CoA <=> trans-Hex-2-enoyl-CoA. (S)-Hydroxyhexanoyl-CoA <=> trans-Hex-2-enoyl-CoA + H2O (R04749, EC 4.2.1.17). Catalysed by enoyl-CoA hydratase: Echs1; enoyl-CoA hydratase / long-chain 3-hydroxyacyl-CoA dehydrogenase: Mtpalpha.
8. trans-Hex-2-enoyl-CoA => Hexanoyl-CoA. trans-Hex-2-enoyl-CoA + NADPH + H+ <=> Hexanoyl-CoA + NADP+ (R06985, EC 1.3.1.38). Catalysed by mitochondrial enoyl-[acyl-carrier protein] reductase / trans-2-enoyl-CoA reductase: 128720017.
9. Hexanoyl-CoA + Acetyl-CoA => 3-Oxooctanoyl-CoA. Hexanoyl-CoA + Acetyl-CoA <=> CoA + 3-Oxooctanoyl-CoA (R04747, EC 2.3.1.16). Catalysed by acetyl-CoA acyltransferase 2: yip2; acetyl-CoA acyltransferase: Mtpbeta.
10. 3-Oxooctanoyl-CoA <=> (S)-3-Hydroxyoctanoyl-CoA. (S)-3-Hydroxyoctanoyl-CoA + NAD+ <=> 3-Oxooctanoyl-CoA + NADH + H+ (R04745, EC 1.1.1.211, 1.1.1.35). Catalysed by 3-hydroxyacyl-CoA dehydrogenase: 128730436; enoyl-CoA hydratase / long-chain 3-hydroxyacyl-CoA dehydrogenase: Mtpalpha.
11. (S)-3-Hydroxyoctanoyl-CoA <=> trans-Oct-2-enoyl-CoA. (S)-3-Hydroxyoctanoyl-CoA <=> trans-Oct-2-enoyl-CoA + H2O (R04746, EC 4.2.1.17). Catalysed by enoyl-CoA hydratase: Echs1; enoyl-CoA hydratase / long-chain 3-hydroxyacyl-CoA dehydrogenase: Mtpalpha.
12. trans-Oct-2-enoyl-CoA => Octanoyl-CoA. Octanoyl-CoA + NADP+ <=> trans-Oct-2-enoyl-CoA + NADPH + H+ (R03776, EC 1.3.1.38). Catalysed by mitochondrial enoyl-[acyl-carrier protein] reductase / trans-2-enoyl-CoA reductase: 128720017.
13. Octanoyl-CoA + Acetyl-CoA => 3-Oxodecanoyl-CoA. Octanoyl-CoA + Acetyl-CoA <=> CoA + 3-Oxodecanoyl-CoA (R03778, EC 2.3.1.16). Catalysed by acetyl-CoA acyltransferase 2: yip2; acetyl-CoA acyltransferase: Mtpbeta.
14. 3-Oxodecanoyl-CoA <=> (S)-Hydroxydecanoyl-CoA. (S)-Hydroxydecanoyl-CoA + NAD+ <=> 3-Oxodecanoyl-CoA + NADH + H+ (R04743, EC 1.1.1.211, 1.1.1.35). Catalysed by 3-hydroxyacyl-CoA dehydrogenase: 128730436; enoyl-CoA hydratase / long-chain 3-hydroxyacyl-CoA dehydrogenase: Mtpalpha.
15. (S)-Hydroxydecanoyl-CoA <=> trans-Dec-2-enoyl-CoA. (S)-Hydroxydecanoyl-CoA <=> trans-Dec-2-enoyl-CoA + H2O (R04744, EC 4.2.1.17). Catalysed by enoyl-CoA hydratase: Echs1; enoyl-CoA hydratase / long-chain 3-hydroxyacyl-CoA dehydrogenase: Mtpalpha.
16. trans-Dec-2-enoyl-CoA => Decanoyl-CoA. Decanoyl-CoA + NADP+ <=> trans-Dec-2-enoyl-CoA + NADPH + H+ (R04753, EC 1.3.1.38). Catalysed by mitochondrial enoyl-[acyl-carrier protein] reductase / trans-2-enoyl-CoA reductase: 128720017.
17. Decanoyl-CoA + Acetyl-CoA => 3-Oxododecanoyl-CoA. Decanoyl-CoA + Acetyl-CoA <=> CoA + 3-Oxododecanoyl-CoA (R04742, EC 2.3.1.16). Catalysed by acetyl-CoA acyltransferase 2: yip2; acetyl-CoA acyltransferase: Mtpbeta.
18. 3-Oxododecanoyl-CoA <=> (S)-3-Hydroxydodecanoyl-CoA. (S)-3-Hydroxydodecanoyl-CoA + NAD+ <=> 3-Oxododecanoyl-CoA + NADH + H+ (R04741, EC 1.1.1.211, 1.1.1.35). Catalysed by 3-hydroxyacyl-CoA dehydrogenase: 128730436; enoyl-CoA hydratase / long-chain 3-hydroxyacyl-CoA dehydrogenase: Mtpalpha.
19. (S)-3-Hydroxydodecanoyl-CoA <=> 2-trans-Dodecenoyl-CoA. (S)-3-Hydroxydodecanoyl-CoA <=> 2-trans-Dodecenoyl-CoA + H2O (R04170, EC 4.2.1.17). Catalysed by enoyl-CoA hydratase: Echs1; enoyl-CoA hydratase / long-chain 3-hydroxyacyl-CoA dehydrogenase: Mtpalpha.
20. 2-trans-Dodecenoyl-CoA => Lauroyl-CoA. Lauroyl-CoA + NADP+ <=> 2-trans-Dodecenoyl-CoA + NADPH + H+ (R03856, EC 1.3.1.38). Catalysed by mitochondrial enoyl-[acyl-carrier protein] reductase / trans-2-enoyl-CoA reductase: 128720017.
21. Lauroyl-CoA + Acetyl-CoA => 3-Oxotetradecanoyl-CoA. Lauroyl-CoA + Acetyl-CoA <=> CoA + 3-Oxotetradecanoyl-CoA (R03858, EC 2.3.1.16). Catalysed by acetyl-CoA acyltransferase 2: yip2; acetyl-CoA acyltransferase: Mtpbeta.
22. 3-Oxotetradecanoyl-CoA <=> (S)-3-Hydroxytetradecanoyl-CoA. (S)-3-Hydroxytetradecanoyl-CoA + NAD+ <=> 3-Oxotetradecanoyl-CoA + NADH (R04739, EC 1.1.1.211, 1.1.1.35). Catalysed by 3-hydroxyacyl-CoA dehydrogenase: 128730436; enoyl-CoA hydratase / long-chain 3-hydroxyacyl-CoA dehydrogenase: Mtpalpha.
23. (S)-3-Hydroxytetradecanoyl-CoA <=> trans-Tetradec-2-enoyl-CoA. (S)-3-Hydroxytetradecanoyl-CoA <=> trans-Tetradec-2-enoyl-CoA + H2O (R04740, EC 4.2.1.17). Catalysed by enoyl-CoA hydratase: Echs1; enoyl-CoA hydratase / long-chain 3-hydroxyacyl-CoA dehydrogenase: Mtpalpha.
24. trans-Tetradec-2-enoyl-CoA => Tetradecanoyl-CoA. Tetradecanoyl-CoA + NADP+ <=> trans-Tetradec-2-enoyl-CoA + NADPH + H+ (R03989, EC 1.3.1.38). Catalysed by mitochondrial enoyl-[acyl-carrier protein] reductase / trans-2-enoyl-CoA reductase: 128720017.
25. Tetradecanoyl-CoA + Acetyl-CoA => 3-Oxopalmitoyl-CoA. Tetradecanoyl-CoA + Acetyl-CoA <=> CoA + 3-Oxopalmitoyl-CoA (R03991, EC 2.3.1.16). Catalysed by acetyl-CoA acyltransferase 2: yip2; acetyl-CoA acyltransferase: Mtpbeta.
26. 3-Oxopalmitoyl-CoA <=> (S)-3-Hydroxyhexadecanoyl-CoA. (S)-3-Hydroxyhexadecanoyl-CoA + NAD+ <=> 3-Oxopalmitoyl-CoA + NADH + H+ (R04737, EC 1.1.1.211, 1.1.1.35). Catalysed by 3-hydroxyacyl-CoA dehydrogenase: 128730436; enoyl-CoA hydratase / long-chain 3-hydroxyacyl-CoA dehydrogenase: Mtpalpha.
27. (S)-3-Hydroxyhexadecanoyl-CoA <=> trans-Hexadec-2-enoyl-CoA. (S)-3-Hydroxyhexadecanoyl-CoA <=> trans-Hexadec-2-enoyl-CoA + H2O (R04738, EC 4.2.1.17). Catalysed by enoyl-CoA hydratase: Echs1; enoyl-CoA hydratase / long-chain 3-hydroxyacyl-CoA dehydrogenase: Mtpalpha.
28. trans-Hexadec-2-enoyl-CoA => Palmitoyl-CoA. Palmitoyl-CoA + NADP+ <=> trans-Hexadec-2-enoyl-CoA + NADPH + H+ (R01278, EC 1.3.1.38). Catalysed by mitochondrial enoyl-[acyl-carrier protein] reductase / trans-2-enoyl-CoA reductase: 128720017.

Further reactions:
- Malonyl-CoA + Very-long-chain acyl-CoA => Very-long-chain 3-oxoacyl-CoA. Very-long-chain acyl-CoA + Malonyl-CoA <=> Very-long-chain 3-oxoacyl-CoA + CO2 + CoA (R10825, EC 2.3.1.199). Catalysed by elongation of very long chain fatty acids protein 6: Baldspot (128727394); elongation of very long chain fatty acids protein 4: 128730352.
- Very-long-chain 3-oxoacyl-CoA => Very-long-chain (3R)-3-hydroxyacyl-CoA. Very-long-chain (3R)-3-hydroxyacyl-CoA + NADP+ <=> Very-long-chain 3-oxoacyl-CoA + NADPH + H+ (R10826, EC 1.1.1.330). Catalysed by 17beta-estradiol 17-dehydrogenase / very-long-chain 3-oxoacyl-CoA reductase: spidey (128731782).
- Very-long-chain (3R)-3-hydroxyacyl-CoA => Very-long-chain trans-2,3-dehydroacyl-CoA. Very-long-chain (3R)-3-hydroxyacyl-CoA <=> Very-long-chain trans-2,3-dehydroacyl-CoA + H2O (R10827, EC 4.2.1.134). Catalysed by very-long-chain (3R)-3-hydroxyacyl-CoA dehydratase: Hacd1 (128730641).
- Very-long-chain trans-2,3-dehydroacyl-CoA => Long-chain acyl-CoA. Very-long-chain acyl-CoA + NADP+ <=> Very-long-chain trans-2,3-dehydroacyl-CoA + NADPH + H+ (R10828, EC 1.3.1.93). Catalysed by very-long-chain enoyl-CoA reductase: Sc2 (128730696).

Modules complete in this genome:
- Fatty acid elongation in endoplasmic reticulum (M00415)
- Fatty acid elongation in mitochondria (M00085)
